Path2Models BMID000000140267: beta-Alanine metabolism
Organism: Korarchaeum cryptofilum (strain OPF8)
6 reactions and 10 genes.
The model assigns no subsystems; reactions are grouped by the KEGG pathway of their KEGG reaction, so a group may be only a fragment of its pathway. Arrows are two-way because the pipeline did not curate directions.

1. S-adenosylmethioninamine:spermidine 3-aminopropyltransferase (MNXR4895_i), EC 2.5.1.16, 2.5.1.22
   H(+) + 5'-S-methyl-5'-thioadenosine + spermine(4+) <-> spermidine(3+) + S-adenosylmethioninaminium  (intracellular)
   Genes: speE or MetaCyc_GH12_955_MONOMER

2. Propanoyl-CoA:(acceptor) 2,3-oxidoreductase (MNXR55842_i), EC 1.3.8.7, 1.3.99.3
   H(+) + propionyl-CoA(4-) + FAD <-> H(+) + FADH2 + acryloyl-CoA(4-)  (intracellular)
   Genes: KCR_RS05355

3. 3-Oxopropanoate:NAD+ oxidoreductase (decarboxylating, CoA-acetylating) (MNXR3607_i), EC 1.2.1.-, 1.2.1.18, 1.2.1.27
   CoA + 3-oxopropanoate + NAD(+) <-> NADH(2-) + CO(2) + acetyl-CoA(4-)  (intracellular)
   Genes: KCR_RS02555

4. 3-Oxopropanoate:NADP+ oxidoreductase (decarboxylating, CoA-acetylating) (MNXR5704_i), EC 1.2.1.-, 1.2.1.18
   CO(2) + acetyl-CoA(4-) + NADPH <-> CoA + 3-oxopropanoate + NADP(+)  (intracellular)
   Genes: KCR_RS02555

5. beta-alanine:2-oxoglutarate aminotransferase (MNXR32735_i), EC 2.6.1.19, 2.6.1.55
   3-oxopropanoate + L-glutamate <-> beta-alanine zwitterion + 2-oxoglutarate  (intracellular)
   Genes: KCR_RS07400 or MetaCyc_GH12_85_MONOMER or MetaCyc_GH12_498_MONOMER or MetaCyc_GH12_880_MONOMER or MetaCyc_GH12_934_MONOMER or MetaCyc_GH12_1445_MONOMER

6. L-Alanine:3-oxopropanoate aminotransferase (MNXR738_i), EC 2.6.1.18
   3-oxopropanoate + L-alanine zwitterion <-> beta-alanine zwitterion + pyruvate  (intracellular)
   Genes: KCR_RS07400

Genes: speE, MetaCyc_GH12_955_MONOMER, KCR_RS05355, KCR_RS02555, KCR_RS07400, MetaCyc_GH12_85_MONOMER, MetaCyc_GH12_498_MONOMER, MetaCyc_GH12_880_MONOMER, MetaCyc_GH12_934_MONOMER, MetaCyc_GH12_1445_MONOMER